methylhalides biosynthesis (plants)

Organism: Zea mays Ki3
Source: MaizeGDB_E2P2_Ki3 E2P2 pathway table (computationally predicted pathway/genome database)

Reaction steps:
1. S-adenosyl-L-methionine + chloride => S-adenosyl-L-homocysteine + methyl chloride (EC 2.1.1.165; RXN-11267)
   no enzyme is linked to this step in the database
2. S-adenosyl-L-methionine + iodide => S-adenosyl-L-homocysteine + methyl iodide (EC 2.1.1.165; RXN-11241)
   enzyme: methyl halide transferase, encoded by Zm00029ab392790
3. S-adenosyl-L-methionine + bromide => S-adenosyl-L-homocysteine + methyl bromide (EC 2.1.1.165; RXN-11268)
   no enzyme is linked to this step in the database
   follows step 1

Genes (1): Zm00029ab392790

Identifier: PWY-6730
Synonyms: biogenesis of methylhalides (plants)
Pathway class: Other Biosynthesis
Evidence in the reference record: computational

Summary (from the reference record of this pathway):
In recent years the destruction of the ozone layer due to the action of halogen radicals and its negative effects on earth has occupied scientific and popular imagination. Methyl halides from biogenic emissions are the main transporters of halogen radicals from the atmosphere to stratosphere. Of the halides, methyl chloride is the most abundant and is released from specific fungi and plants and by the burning of biomass. methyl bromide, which was extensively used as a soil fumigant and is known to strongly deplete stratospheric ozone, has been prohibited in recent times, but is produced by some marine organisms. methyl iodide has lesser half life that methyl chloride and methyl bromide but is known to affect the formation of marine aerosol formation and cloud condensation nuclei [PMID 10508052]. The anthropogenic, marine and terrestrial biogenic sources of halides are known [PMID 11791711, 10508052], but the mechanisms of biosynthesis are poorly understood. The enzymes involved are halide ion methyltransferase (HMT) and halide/thiol methyltransferase (HTMT). Several flowering plant families are involved in the formation of methyl halides [PMID 2371563, 7721844].
